Gluconeogenesis in Thauera terpenica 58Eu

Class: Carbohydrate biosynthesis. Proteins placed by automatic annotation (unreviewed entries).

Member: phosphoenolpyruvate carboxykinase (GTP) (EC 4.1.1.32). Genes: pckG (M622_11935, T0AUU7)
  oxaloacetate + GTP = phosphoenolpyruvate + GDP + CO2 [RHEA:10388]
Member: pyruvate, water dikinase (EC 2.7.9.2). Genes: M622_14375 (T0AYW7)
  pyruvate + ATP + H2O = phosphoenolpyruvate + AMP + phosphate + 2 H(+) [RHEA:11364]
Member: glucose-6-phosphate isomerase (EC 5.3.1.9). Genes: pgi (M622_09420, S9ZRD1)
  alpha-D-glucose 6-phosphate = beta-D-fructose 6-phosphate [RHEA:11816]
Member: triose-phosphate isomerase (EC 5.3.1.1). Genes: tpiA (M622_09845, S9ZHY9)
  D-glyceraldehyde 3-phosphate = dihydroxyacetone phosphate [RHEA:18585]
